Biotin biosynthesis in Infirmifilum uzonense 1807-2

Genome GCF_000993805.1 (Crenarchaeota); 2 of 8 orthologous groups present.

- UbiE, Ubiquinone/menaquinone biosynthesis C-methylase UbiE/MenG (COG2226): MA03_RS00895 (WP_052883472.1, 219 aa), MA03_RS03265 (WP_052883906.1, 188 aa), MA03_RS03475 (WP_191118727.1, 176 aa), MA03_RS03520 (WP_052883953.1, 223 aa), MA03_RS04585 (WP_052884147.1, 221 aa), MA03_RS06115 (WP_191118470.1, 171 aa)
- BirA2, Biotin-protein ligase (COG0340; EC 6.3.4.15): MA03_RS04445 (WP_191118411.1, 270 aa)
  biotin + L-lysyl-[protein] + ATP = N(6)-biotinyl-L-lysyl-[protein] + AMP + diphosphate + H(+)
Not found in this genome: CypX (COG2124), BioW (COG1424), BioF (COG0156), BioA (COG0161), BioD (COG0132), BioB (COG0502)
